XMP biosynthesis via de novo pathway in Orycteropus afer afer

Class: Purine metabolism. Proteins placed by automatic annotation (unreviewed entries).

Sub-pathway: XMP from IMP
Step 1 of 1: IMP dehydrogenase (EC 1.1.1.205). Genes: IMPDH1 (A0A8B7AAE2), IMPDH2 (A0A8B7AZZ4)
  IMP + NAD(+) + H2O = XMP + NADH + H(+) [RHEA:11708]
